Organism: Canis lupus familiaris

Ligands in cell-cell communication lists:
- ANGPTL4: listed by ConnectomeDB2025; inferred from the human pair; PMID 21841165

Receptor: CLDN5